Mureine biosynthesis in Thermanaeromonas toyohensis ToBE

Genome GCF_900176005.1 (Clostridia); 11 of 11 orthologous groups present.

- MurA, UDP-N-acetylglucosamine enolpyruvyl transferase (COG0766; EC 2.5.1.7): B9A14_RS05170 (WP_084664510.1, 418 aa), B9A14_RS16530 (WP_084666907.1, 415 aa)
  phosphoenolpyruvate + UDP-N-acetyl-alpha-D-glucosamine = UDP-N-acetyl-3-O-(1-carboxyvinyl)-alpha-D-glucosamine + phosphate
- MurB, UDP-N-acetylmuramate dehydrogenase (COG0812; 1.3.1.98): B9A14_RS05165 (WP_084664509.1, 304 aa)
  UDP-N-acetyl-alpha-D-muramate + NADP(+) = UDP-N-acetyl-3-O-(1-carboxyvinyl)-alpha-D-glucosamine + NADPH + H(+)
- MurC, UDP-N-acetylmuramate-alanine ligase (COG0773; EC 6.3.2.8): B9A14_RS05160 (WP_231967940.1, 487 aa)
  UDP-N-acetyl-alpha-D-muramate + L-alanine + ATP = UDP-N-acetyl-alpha-D-muramoyl-L-alanine + ADP + phosphate + H(+)
- MurD, UDP-N-acetylmuramoylalanine-D-glutamate ligase (COG0771; EC 6.3.2.9): B9A14_RS05145 (WP_084664507.1, 455 aa)
  UDP-N-acetyl-alpha-D-muramoyl-L-alanine + D-glutamate + ATP = UDP-N-acetyl-alpha-D-muramoyl-L-alanyl-D-glutamate + ADP + phosphate + H(+)
- MurE, UDP-N-acetylmuramyl tripeptide synthase (COG0769; EC 6.3.2.13): B9A14_RS00805 (WP_157109719.1, 875 aa), B9A14_RS05130 (WP_172839041.1, 495 aa), B9A14_RS06280 (WP_084664848.1, 477 aa)
  UDP-N-acetyl-alpha-D-muramoyl-L-alanyl-D-glutamate + meso-2,6-diaminopimelate + ATP = UDP-N-acetyl-alpha-D-muramoyl-L-alanyl-gamma-D-glutamyl-meso-2,6-diaminopimelate + ADP + phosphate + H(+)
- MurF, UDP-N-acetylmuramyl pentapeptide synthase (COG0770; EC 6.3.2.10): B9A14_RS05135 (WP_084664505.1, 460 aa)
  UDP-N-acetyl-alpha-D-muramoyl-L-alanyl-gamma-D-glutamyl-L-lysine + D-alanyl-D-alanine + ATP = UDP-N-acetyl-alpha-D-muramoyl-L-alanyl-gamma-D-glutamyl-L-lysyl-D-alanyl-D-alanine + ADP + phosphate + H(+)
- Rfe, UDP-N-acetylmuramyl pentapeptide phosphotransferase/UDP-N-acetylglucosamine-1-phosphate transferase (COG0472; EC 2.7.8.13): B9A14_RS02220 (WP_084663594.1, 347 aa), B9A14_RS05140 (WP_084664506.1, 319 aa)
  UDP-N-acetyl-alpha-D-muramoyl-L-alanyl-gamma-D-glutamyl-L-lysyl-D-alanyl-D-alanine + di-trans,octa-cis-undecaprenyl phosphate = Mur2Ac(oyl-L-Ala-gamma-D-Glu-L-Lys-D-Ala-D-Ala)-di-trans,octa-cis-undecaprenyl diphosphate + UMP
- MurG, UDP-N-acetylglucosamine:LPS N-acetylglucosamine transferase (COG0707; EC 2.4.1.227): B9A14_RS05155 (WP_084664508.1, 373 aa)
  Mur2Ac(oyl-L-Ala-gamma-D-Glu-L-Lys-D-Ala-D-Ala)-di-trans,octa-cis-undecaprenyl diphosphate + UDP-N-acetyl-alpha-D-glucosamine = beta-D-GlcNAc-(1->4)-Mur2Ac(oyl-L-Ala-gamma-D-Glu-L-Lys-D-Ala-D-Ala)-di-trans,octa-cis-undecaprenyl diphosphate + UDP + H(+)
- MurI, Glutamate racemase (COG0796; EC 5.1.1.3): B9A14_RS03360 (WP_231967889.1, 272 aa)
  L-glutamate = D-glutamate
- DdlA, D-alanine-D-alanine ligase (COG1181; EC 6.3.2.4): B9A14_RS00805 (WP_157109719.1, 875 aa), B9A14_RS09725 (WP_084665507.1, 310 aa), B9A14_RS16220 (WP_084666850.1, 364 aa)
  2 D-alanine + ATP = D-alanyl-D-alanine + ADP + phosphate + H(+)
- Alr, Alanine racemase (COG0787; EC 5.1.1.1): B9A14_RS00610 (WP_084666976.1, 373 aa), B9A14_RS16690 (WP_084666934.1, 410 aa)
  L-alanine = D-alanine
